MapMan bin: Protein translocation > mitochondrion > outer mitochondrion membrane TOM translocation system > component Tom20
Species: Aegilops tauschii
Database: MapMan bin assignment (PLAZA 5.0)
Identifier: 23.2.1.5
Parent bin: Protein translocation > mitochondrion > outer mitochondrion membrane TOM translocation system

Genes assigned to this bin (1):
- AET3Gv20957000
